One subsystem of Gut microbiome atlas model msp_0366, a genome-scale metabolic model of unclassified Caecibacter (metagenomic species pangenome msp_0366): 3 reactions.
The model file names no subsystems; reactions are grouped by the subsystem or pathway that their identifiers have in BiGG, VMH, KEGG or MetaCyc, so a group may be only a fragment of its pathway.

1. rxn04482
   FMN + (S)-4-Hydroxymandelate => FMNH2 + 4-Hydroxybenzoylformate  (cytosol)

2. rxn04475, EC 2.6.1.103
   L-Tyrosine + 4-Hydroxybenzoylformate <=> p-hydroxyphenylpyruvate + L-4-Hydroxyphenylglycine  (cytosol)

3. rxn04483
   Pyridoxamine phosphate + 3,5-Dihydroxyphenylglyoxylate <=> Pyridoxal phosphate + 3,5-Dihydroxy-phenylglycine  (cytosol)

Subsystem: Biosynthesis of vancomycin group antibiotics